Organism: Caldicoprobacter faecalis. Proteins placed by automatic annotation (unreviewed entries).

Sub-pathway: L-homocysteine from S-adenosyl-L-homocysteine
Step 1 of 1: adenosylhomocysteinase (EC 3.13.2.1). Genes: ahcY (SAMN05444406_11032, A0A1I5V804)
  S-adenosyl-L-homocysteine + H2O = L-homocysteine + adenosine [RHEA:21708]

Pathway: L-homocysteine biosynthesis (amino-acid biosynthesis) in Caldicoprobacter faecalis.
